MapMan bin: Protein biosynthesis > organelle machinery > plastidial ribosome > large ribosomal subunit proteome > component psPSRP6
Species: Vanilla planifolia
Database: MapMan bin assignment (PLAZA 5.0)
Identifier: 17.7.2.1.33
Parent bin: Protein biosynthesis > organelle machinery > plastidial ribosome > large ribosomal subunit proteome

Genes assigned to this bin (2):
- HPP92_027715
- HPP92_027718
